A KEGG organism pathway
Organism: Euzebyella marina (Prokaryotes > Bacteria > Bacteroidota > Euzebyella)
Projected from a reference pathway through KEGG orthologs, so not all of it need apply to this organism.

Reactions:
- Homogentisate => 4-Maleylacetoacetate. Homogentisate + Oxygen <=> 4-Maleylacetoacetate (R02519, EC 1.13.11.5). Catalysed by homogentisate 1,2-dioxygenase: D1013_03040.
- 4-Fumarylacetoacetate => Fumarate + Acetoacetate. Acetoacetate + Fumarate <=> 4-Fumarylacetoacetate + H2O (R01364, EC 3.7.1.2). Catalysed by fumarylacetoacetase: fahA (D1013_11235).
- Phenylacetonitrile => Phenylacetic acid. Phenylacetonitrile + 2 H2O <=> Phenylacetic acid + Ammonia (R07855, EC 3.5.5.1). Catalysed by nitrilase: D1013_15645.

This pathway is Styrene degradation - Euzebyella marina.
KEGG pathway emar00643
Class: Metabolism > Xenobiotics biodegradation and metabolism
